AGORA2 Clostridium polysaccharolyticum DSM 1801: Pyrimidine synthesis
Organism: Clostridium polysaccharolyticum DSM 1801
23 reactions and 20 genes.

1. Carbamoyl-Phosphate Synthase (Glutamine-Hydrolysing), EC 6.3.5.5
   2 ATP + L-glutamine + H2O + Bicarbonate → 2 ADP + Carbamoyl phosphate + L-glutamate + 2 H+ + phosphate  (cytosol)
   Genes: BMY85_RS10945 and (BMY85_RS00755 or BMY85_RS10950)

2. aspartate carbamoyltransferase, EC 2.1.3.2
   L-aspartate + Carbamoyl phosphate → N-Carbamoyl-L-aspartate + H+ + phosphate  (cytosol)
   Genes: BMY85_RS04890 or BMY85_RS04895

3. Dihydroorotase, EC 3.5.2.3
   (S)-dihydroorotate + H2O ⇌ N-Carbamoyl-L-aspartate + H+  (cytosol)
   Genes: BMY85_RS13900

4. CTP Synthase (Glutamine), EC 6.3.4.2
   ATP + L-glutamine + H2O + UTP → ADP + CTP + L-glutamate + 2 H+ + phosphate  (cytosol)
   Genes: BMY85_RS07415

5. dihydoorotic acid dehydrogenase (quinone8), EC 1.3.5.2
   (S)-dihydroorotate + Ubiquinone-8 → Orotate + Ubiquinol-8  (cytosol)
   Genes: BMY85_RS01960 and BMY85_RS01965

6. Orotidine-5-phosphate pyrophosphate phosphoribosyltransferase, EC 2.4.2.10
   Orotate + 5-Phospho-alpha-D-ribose 1-diphosphate → Orotidine 5-phosphate + Diphosphate  (cytosol)
   Genes: BMY85_RS01955

7. Orotidine-5-Phosphate Decarboxylase, EC 4.1.1.23
   H+ + Orotidine 5-phosphate → CO2 + UMP  (cytosol)
   Genes: BMY85_RS01975

8. dihydroorotic acid (menaquinone-8), EC 1.3.5.2
   (S)-dihydroorotate + Menaquinone 8 → Menaquinol 8 + Orotate  (cytosol)
   Genes: BMY85_RS01965 and BMY85_RS01960

9. Uridine Kinase (ATP:Uridine), EC 2.7.1.213, 2.7.1.48
   ATP + Uridine → ADP + H+ + UMP  (cytosol)
   Genes: BMY85_RS01885 or BMY85_RS08980

10. cytidine kinase (dCTP:Cytidine), EC 2.7.1.48
   Cytidine + dCTP → CMP + dCDP + H+  (cytosol)
   Genes: BMY85_RS01885

11. cytidine kinase (dUTP:Cytidine), EC 2.7.1.48
   Cytidine + dUTP → CMP + dUDP + H+  (cytosol)
   Genes: BMY85_RS01885

12. cytidine kinase (dATP:Cytidine), EC 2.7.1.48
   Cytidine + dATP → CMP + dADP + H+  (cytosol)
   Genes: BMY85_RS01885

13. cytidine kinase (dGTP:Cytidine), EC 2.7.1.48
   Cytidine + dGTP → CMP + dGDP + H+  (cytosol)
   Genes: BMY85_RS01885

14. cytidine kinase (dTTP:Cytidine), EC 2.7.1.48
   Cytidine + dTTP → CMP + dTDP + H+  (cytosol)
   Genes: BMY85_RS01885

15. uridine kinase (GTP:Uridine), EC 2.7.1.48
   GTP + Uridine → GDP + H+ + UMP  (cytosol)
   Genes: BMY85_RS01885 or BMY85_RS08980

16. uridine kinase (ITP:Uridine), EC 2.7.1.48
   ITP(3-) + Uridine → H+ + IDP(3-) + UMP  (cytosol)
   Genes: BMY85_RS01885 or BMY85_RS08980

17. uridine kinase (UTP:Uridine), EC 2.7.1.48
   Uridine + UTP → H+ + UDP + UMP  (cytosol)
   Genes: BMY85_RS01885

18. uridine kinase (dCTP:Uridine), EC 2.7.1.48
   dCTP + Uridine → dCDP + H+ + UMP  (cytosol)
   Genes: BMY85_RS01885

19. uridine kinase (dUTP:Uridine), EC 2.7.1.48
   dUTP + Uridine → dUDP + H+ + UMP  (cytosol)
   Genes: BMY85_RS01885

20. uridine kinase (dATP:Uridine), EC 2.7.1.48
   dATP + Uridine → dADP + H+ + UMP  (cytosol)
   Genes: BMY85_RS01885

21. uridine kinase (dGTP:Uridine), EC 2.7.1.48
   dGTP + Uridine → dGDP + H+ + UMP  (cytosol)
   Genes: BMY85_RS01885

22. uridine kinase (dTTP:Uridine), EC 2.7.1.48
   dTTP + Uridine → dTDP + H+ + UMP  (cytosol)
   Genes: BMY85_RS01885

23. yUMP synthetase, EC 4.2.1.70
   alpha-D-Ribose 5-phosphate + uracil ⇌ H2O + Pseudouridine 5-phosphate  (cytosol)
   Genes: (BMY85_RS05050 and (BMY85_RS03520 or BMY85_RS10465 or BMY85_RS10060)) or (unknown gene and BMY85_RS05540 and unknown gene and BMY85_RS11060 and BMY85_RS05520 and unknown gene)

Genes: BMY85_RS04890, BMY85_RS04895, BMY85_RS10945, BMY85_RS00755, BMY85_RS10950, BMY85_RS07415, BMY85_RS01960, BMY85_RS01965, BMY85_RS13900, BMY85_RS01975, BMY85_RS01955, BMY85_RS01885, BMY85_RS08980, BMY85_RS05050, BMY85_RS03520, BMY85_RS10465, BMY85_RS10060, BMY85_RS05540, BMY85_RS11060, BMY85_RS05520